Pathway: Acarbose and validamycin biosynthesis - Desulfomicrobium baculatum
KEGG pathway dba00525
Organism: Desulfomicrobium baculatum (Prokaryotes > Bacteria > Thermodesulfobacteriota > Desulfomicrobium)
Derived from the reference map by orthology, which does not show that the pathway is active here.
Class: Metabolism > Biosynthesis of other secondary metabolites

Reactions
* D-Glucose 1-phosphate => dTDP-glucose. dTTP + D-Glucose 1-phosphate <=> Diphosphate + dTDP-glucose (R02328, EC 2.7.7.24). Catalysed by glucose-1-phosphate thymidylyltransferase: Dbac_2558, Dbac_3118.
* dTDP-glucose => dTDP-4-oxo-6-deoxy-D-glucose. dTDP-glucose <=> dTDP-4-oxo-6-deoxy-D-glucose + H2O (R06513, EC 4.2.1.46). Catalysed by dTDP-glucose 4,6-dehydratase: Dbac_2884.

Compounds on the reference map, across all species
D-Glucose 1-phosphate; dTDP-glucose; dTDP-4-amino-4,6-dideoxy-D-glucose; Acarbose; dTDP-4-oxo-6-deoxy-D-glucose; Validamycin A; 2-epi-5-epi-Valiolone; 2-epi-5-epi-Valiolone 7-phosphate; 5-epi-Valiolone 7-phosphate; 5-epi-Valiolone; 2-Keto-5-epi-valiolone; Valienone; Valienone 7-phosphate; Salbostatin; Cetoniacytone A; Validoxylamine A; alpha-D-Sedoheptulopyranose 7-phosphate; Acarbose 7IV-phosphate; 5-epi-Valiolol 7-phosphate; 1-epi-Valienol 7-phosphate; 1,7-Diphospho-1-epi-valienol; NDP-1-epi-valienol 7-phosphate; dTDP-acarviose-7-phosphate; 1-epi-Valienol 1-phosphate; NDP-1-epi-valienol; Salbostatin 6'-phosphate; Validamine 7-phosphate; Validone 7-phosphate; Validoxylamine A 7'-phosphate; 2-Amino-5-epi-valiolone; 2-Aminovalienone; Cetoniacytone B; Validamycin B; Valienol 1-phosphate; GDP-valienol; Valienol 7-phosphate

Related pathways
* Pentose phosphate pathway; Amino sugar and nucleotide sugar metabolism
